# Multi-process regulation > phosphatidylinositol and inositol phosphate system > degradation > SAC phosphoinositide phosphatase activities > SAC-group-II  phosphoinositide 3-/4-phosphatase

Organism: Solanum lycopersicum
Source: MapMan bin assignment (PLAZA 5.0)

Genes assigned to this bin (4):
LOC101251565 LOC101255650 Solyc10g076580.1 Solyc10g076590.3

Identifier: 27.5.2.7.2
Parent bin: Multi-process regulation > phosphatidylinositol and inositol phosphate system > degradation > SAC phosphoinositide phosphatase activities
